Butanoate metabolism - Paraburkholderia largidicola
KEGG pathway plad00650
Organism: Paraburkholderia largidicola (Prokaryotes > Bacteria > Betaproteobacteria > Paraburkholderia)
Genes are placed on KEGG's reference pathway by orthology. The organism may not use every step.
Only part of this genome's gene assignments is listed here.
Class: Metabolism > Carbohydrate metabolism

Ketone body biosynthesis, acetyl-CoA => acetoacetate/3-hydroxybutyrate/acetone (module M00088, partly present)
1) Acetyl-CoA <=> Acetoacetyl-CoA. 2 Acetyl-CoA <=> CoA + Acetoacetyl-CoA (R00238, EC 2.3.1.9). Catalysed by acetyl-CoA C-acetyltransferase: thlA (PPGU16_45400).
2) Acetoacetyl-CoA + Acetyl-CoA => (S)-3-Hydroxy-3-methylglutaryl-CoA. Reaction R01978.
3) (S)-3-Hydroxy-3-methylglutaryl-CoA => Acetoacetate + Acetyl-CoA. (S)-3-Hydroxy-3-methylglutaryl-CoA <=> Acetyl-CoA + Acetoacetate (R01360, EC 4.1.3.4). Catalysed by hydroxymethylglutaryl-CoA lyase: PPGU16_49940, PPGU16_72850.
4) Acetoacetate <=> (R)-3-Hydroxybutanoate. (R)-3-Hydroxybutanoate + NAD+ <=> Acetoacetate + NADH + H+ (R01361, EC 1.1.1.30). Catalysed by 3-hydroxybutyrate dehydrogenase: PPGU16_21200.
5) From the product of step 3: Acetoacetate => Acetone. Acetoacetate <=> Acetone + CO2 (R01366, EC 4.1.1.4). Catalysed by acetoacetate decarboxylase: adc_1 (PPGU16_35880), adc_2 (PPGU16_45110).

GABA (gamma-Aminobutyrate) shunt (module M00027, partly present)
1) L-Glutamate => 4-Aminobutanoate. Reaction R00261.
2) 4-Aminobutanoate <=> Succinate semialdehyde. 4-Aminobutanoate + 2-Oxoglutarate <=> Succinate semialdehyde + L-Glutamate (R01648, EC 2.6.1.19). Catalysed by 4-aminobutyrate aminotransferase: gabT (PPGU16_42910).
3) Succinate semialdehyde => Succinate. Succinate semialdehyde + NAD+ + H2O <=> Succinate + NADH + H+ (R00713, EC 1.2.1.16). Catalysed by succinate-semialdehyde dehydrogenase / glutarate-semialdehyde dehydrogenase: PPGU16_52890. Alternatively: Succinate semialdehyde + NADP+ + H2O <=> Succinate + NADPH + H+ (R00714, EC 1.2.1.16, 1.2.1.79). Catalysed by succinate-semialdehyde dehydrogenase / glutarate-semialdehyde dehydrogenase: PPGU16_52890.

Further reactions
* Acetoacetate <=> Acetoacetyl-CoA. Succinyl-CoA + Acetoacetate <=> Succinate + Acetoacetyl-CoA (R00410, EC 2.8.3.5). Catalysed by 3-oxoacid CoA-transferase subunit A: PPGU16_10380.
* Succinate <=> Fumarate. Quinone + Succinate <=> Hydroquinone + Fumarate (R02164, EC 1.3.5.1). Catalysed by succinate dehydrogenase flavoprotein subunit: sdhA_1 (PPGU16_50990), sdhA_2 (PPGU16_75830); succinate dehydrogenase iron-sulfur subunit: sdhB-1_1 (PPGU16_51000), sdhB-1_2 (PPGU16_75820); succinate dehydrogenase cytochrome b subunit: sdhC_1 (PPGU16_50970), sdhC_2 (PPGU16_75850); succinate dehydrogenase membrane anchor subunit: sdhD_1 (PPGU16_50980), sdhD_2 (PPGU16_75840).
* (R)-Malate <=> Pyruvate. (R)-Malate + NAD+ <=> Pyruvate + CO2 + NADH + H+ (R00215, EC 1.1.1.83). Catalysed by tartrate dehydrogenase/decarboxylase / D-malate dehydrogenase: PPGU16_64310.
* Pyruvate => (S)-2-Acetolactate. (S)-2-Acetolactate + CO2 <=> 2 Pyruvate (R00226, EC 2.2.1.6). Catalysed by acetolactate synthase I/III small subunit: ilvH (PPGU16_22250).
* Crotonoyl-CoA <=> (S)-3-Hydroxybutanoyl-CoA. (S)-3-Hydroxybutanoyl-CoA <=> Crotonoyl-CoA + H2O (R03026, EC 4.2.1.17). Catalysed by enoyl-CoA hydratase: paaF (PPGU16_28330), fadB_1 (PPGU16_39910).
* (R)-3-Hydroxybutanoyl-CoA <=> Acetoacetyl-CoA. (R)-3-Hydroxybutanoyl-CoA + NADP+ <=> Acetoacetyl-CoA + NADPH + H+ (R01977, EC 1.1.1.36). Catalysed by acetoacetyl-CoA reductase: phbB-1 (PPGU16_16270), phbB-2 (PPGU16_72120).
* (R)-3-Hydroxybutanoyl-CoA <=> Crotonoyl-CoA. (R)-3-Hydroxybutanoyl-CoA <=> Crotonoyl-CoA + H2O (R03027, EC 4.2.1.55). Catalysed by 3-hydroxybutyryl-CoA dehydratase: phaJ (PPGU16_40430).
* Poly-beta-hydroxybutyrate <=> (R)-3-((R)-3-Hydroxybutanoyloxy)butanoate. Poly-beta-hydroxybutyrate + H2O <=> Poly[(R)-3-hydroxybutanoate]x + (R)-3-((R)-3-Hydroxybutanoyloxy)butanoate (R05118, EC 3.1.1.75). Catalysed by poly(3-hydroxybutyrate) depolymerase: PPGU16_50590.
* 4-Hydroxybutanoic acid <=> Succinate semialdehyde. 4-Hydroxybutanoic acid + NAD+ <=> Succinate semialdehyde + NADH + H+ (R01644, EC 1.1.1.61). Catalysed by 4-hydroxybutyrate dehydrogenase: gbd (PPGU16_39790).
